MapMan bin: Protein biosynthesis > ribosome biogenesis > ribosome assembly
Species: Daucus carota
Database: MapMan bin assignment (PLAZA 5.0)
Identifier: 17.1.4
Parent bin: Protein biosynthesis > ribosome biogenesis
Child terms with annotated genes: Protein biosynthesis > ribosome biogenesis > ribosome assembly > ribosomal protein arginine N-methyltransferase (PRMT3) (1)

Protein biosynthesis > ribosome biogenesis > ribosome assembly > ribosomal protein arginine N-methyltransferase (PRMT3) (1):
DCAR_029712
